Nitrogen metabolism - Streptomyces fodineus
KEGG pathway spun00910
Organism: Streptomyces fodineus (Prokaryotes > Bacteria > Actinomycetota > Streptomyces)
Derived from the reference map by orthology, which does not show that the pathway is active here.
Class: Metabolism > Energy metabolism

The biological process of the nitrogen cycle is a complex interplay among different microorganisms catalyzing different reactions, where nitrogen is found in various oxidation states ranging from +5 in nitrate to -3 in ammonia. The core nitrogen cycle involves four reduction pathways and two oxidation pathways. Nitrogen fixation is the process of reducing atmospheric molecular nitrogen to ammonia, a biologically useful reduced form incorporated into amino acids and other vital compounds. The ability of fixing atmospheric nitrogen by the nitrogenase enzyme complex is present in restricted prokaryotes (diazotrophs). The other reduction pathways are assimilatory nitrate reduction and dissimilatory nitrate reduction both for conversion to ammonia, and denitrification. Denitrification is a respiration in which nitrate or nitrite is reduced as a terminal electron acceptor under low oxygen or anoxic conditions, producing gaseous nitrogen compounds (N2, NO and N2O) to the atmosphere. The two oxidation pathways are nitrification and anaerobic ammonium oxidation (anammox). Nitrification is the oxidation of ammonia (NH3) with oxygen into nitrite followed by the oxidation of nitrite into nitrate. The first step is performed by ammonia-oxidizing microorganisms (e.g., Nitrosomonas and Nitrosococcus) and the second step by nitrite-oxidizing microorganisms (e.g., Nitrobacter). Anammox is a biochemical process of oxidizing ammonium (NH4+) into dinitrogen gas (N2) using nitrite as an electron acceptor. It occurs in the anammoxosome, a membrane bound compartment inside the cytoplasm, of anammox bacteria (e.g., Planctomycetes).

## Assimilatory nitrate reduction, nitrate => ammonia (module M00531, partly present)
(1) Nitrate <=> Nitrite. Nitrite + Acceptor + H2O <=> Nitrate + Reduced acceptor (R00798, EC 1.7.99.-). Catalysed by assimilatory nitrate reductase electron transfer subunit: BFF78_28630; assimilatory nitrate reductase catalytic subunit: BFF78_28665.
(2) Nitrite => Ammonia. Ammonia + 3 NAD+ + 2 H2O <=> Nitrite + 3 NADH + 3 H+ (R00787, EC 1.7.1.15). Catalysed by nitrite reductase (NADH) large subunit: BFF78_28625; nitrite reductase (NADH) small subunit: BFF78_28620.

## Further reactions
Ammonia => L-Glutamine. ATP + L-Glutamate + Ammonia <=> ADP + Orthophosphate + L-Glutamine (R00253, EC 6.3.1.2). Catalysed by glutamine synthetase: BFF78_06160, BFF78_29990, BFF78_30120, BFF78_30185, BFF78_33475.
L-Glutamate <=> Ammonia. L-Glutamate + NAD+ + H2O <=> 2-Oxoglutarate + Ammonia + NADH + H+ (R00243, EC 1.4.1.2, 1.4.1.3). Catalysed by glutamate dehydrogenase (NAD(P)+): BFF78_06360; glutamate dehydrogenase: BFF78_25495.
L-Glutamate <=> Ammonia. L-Glutamate + NADP+ + H2O <=> 2-Oxoglutarate + Ammonia + NADPH + H+ (R00248, EC 1.4.1.13, 1.4.1.3). Catalysed by glutamate dehydrogenase (NAD(P)+): BFF78_06360; glutamate synthase (NADPH) large chain: BFF78_31050; glutamate synthase (NADPH) small chain: gltD (BFF78_31055).
L-Glutamine => L-Glutamate. 2 L-Glutamate + NADP+ <=> L-Glutamine + 2-Oxoglutarate + NADPH + H+ (R00114, EC 1.4.1.13). Catalysed by glutamate synthase (NADPH) large chain: BFF78_31050; glutamate synthase (NADPH) small chain: gltD.
CO2 => HCO3-. HCO3- + H+ <=> CO2 + H2O (R10092, EC 4.2.1.1). Catalysed by carbonic anhydrase: BFF78_10870, BFF78_19520, BFF78_30710, BFF78_41435.
2-Nitropropane => Nitrite. Ethylnitronate + Oxygen + Reduced FMN <=> Acetaldehyde + Nitrite + FMN + H2O (R00025, EC 1.13.12.16). Catalysed by nitronate monooxygenase: BFF78_28205.

## Other genes on the map
BFF78_25660: MFS transporter [K02575]

## Compounds on the reference map, across all species
Oxygen; CO2; Ammonia; L-Glutamate; Formate; L-Glutamine; Nitrite; Carbamoyl phosphate; Hydroxylamine; Nitrate; HCO3-; Formamide; Nitric oxide; Nitrogen; Nitrile; Nitrous oxide; Cyanate; Carbamate; Hydrazine; Nitroalkane

## Related pathways
Arginine biosynthesis; Alanine, aspartate and glutamate metabolism; Cyanoamino acid metabolism; Glyoxylate and dicarboxylate metabolism; Methane metabolism; Other carbon fixation pathways
